A KEGG organism pathway
Organism: Parvibaculum lavamentivorans (Prokaryotes > Bacteria > Alphaproteobacteria > Parvibaculum)
Derived from the reference map by orthology, which does not show that the pathway is active here.

## Reaction sequence 1 (genes listed for only part of it)
1) L-Glutamate => L-Glutamyl-tRNA(Glu). tRNA(Glu) + L-Glutamate + ATP <=> L-Glutamyl-tRNA(Glu) + Diphosphate + AMP (R05578, EC 6.1.1.17). Catalysed by glutamyl-tRNA synthetase: Plav_1104, Plav_3180.
2) L-Glutamyl-tRNA(Glu) => (S)-4-Amino-5-oxopentanoate. Reaction R04109. No gene is listed for this step.
3) (S)-4-Amino-5-oxopentanoate => 5-Aminolevulinate. 5-Aminolevulinate <=> (S)-4-Amino-5-oxopentanoate (R02272, EC 5.4.3.8). Catalysed by glutamate-1-semialdehyde 2,1-aminomutase: Plav_2718.
4) 5-Aminolevulinate => Porphobilinogen. 2 5-Aminolevulinate <=> Porphobilinogen + 2 H2O (R00036, EC 4.2.1.24). Catalysed by porphobilinogen synthase: Plav_2897.
5) Porphobilinogen => Hydroxymethylbilane. 4 Porphobilinogen + H2O <=> Hydroxymethylbilane + 4 Ammonia (R00084, EC 2.5.1.61). Catalysed by hydroxymethylbilane synthase: Plav_1349.
6) Hydroxymethylbilane => Uroporphyrinogen III. Hydroxymethylbilane <=> Uroporphyrinogen III + H2O (R03165, EC 4.2.1.75). Catalysed by uroporphyrinogen-III synthase: Plav_1350.
7) Uroporphyrinogen III => Coproporphyrinogen III. Uroporphyrinogen III <=> Coproporphyrinogen III + 4 CO2 (R03197, EC 4.1.1.37). Catalysed by uroporphyrinogen decarboxylase: Plav_1257.
8) Coproporphyrinogen III => Protoporphyrinogen IX. Coproporphyrinogen III + Oxygen <=> Protoporphyrinogen IX + 2 CO2 + 2 H2O (R03220, EC 1.3.3.3). Catalysed by coproporphyrinogen III oxidase: Plav_2240.
9) Protoporphyrinogen IX => Protoporphyrin. Protoporphyrinogen IX + 3 Acceptor <=> Protoporphyrin + 3 Reduced acceptor (R12605, EC 1.3.99.-). Catalysed by protoporphyrinogen IX oxidase: Plav_0562, Plav_1259.
10) Protoporphyrin => Heme. Protoporphyrin + Fe2+ <=> Heme + 2 H+ (R00310, EC 4.98.1.1). Catalysed by protoporphyrin/coproporphyrin ferrochelatase: Plav_1258.

## Reaction sequence 2 (genes listed for only part of it)
1) L-Glutamyl-tRNA(Glu) => (S)-4-Amino-5-oxopentanoate. Reaction R04109. No gene is listed for this step.
2) (S)-4-Amino-5-oxopentanoate => 5-Aminolevulinate. Reaction R02272 (Plav_2718), as in step 3 of reaction sequence 1.
3) 5-Aminolevulinate => Porphobilinogen. Reaction R00036 (Plav_2897), as in step 4 of reaction sequence 1.
4) Porphobilinogen => Hydroxymethylbilane. Reaction R00084 (Plav_1349), as in step 5 of reaction sequence 1.
5) Hydroxymethylbilane => Uroporphyrinogen III. Reaction R03165 (Plav_1350), as in step 6 of reaction sequence 1.
6) Uroporphyrinogen III => Precorrin 2. 2 S-Adenosyl-L-methionine + Uroporphyrinogen III <=> 2 S-Adenosyl-L-homocysteine + Precorrin 2 (R03194, EC 2.1.1.107). Catalysed by uroporphyrin-III C-methyltransferase: Plav_1055.
7) Precorrin 2 => Sirohydrochlorin. Precorrin 2 + NAD+ <=> Sirohydrochlorin + NADH + H+ (R03947, EC 1.3.1.76). Catalysed by precorrin-2 dehydrogenase: Plav_2776.
8) Sirohydrochlorin => Siroheme. Reaction R02864. No gene is listed for this step.

## Further reactions
  Hydrogenobyrinate a,c diamide => Cob(II)yrinate a,c diamide. Hydrogenobyrinate a,c diamide + Cobalt ion + ATP + H2O <=> Cob(II)yrinate a,c diamide + Orthophosphate + ADP + H+ (R05227, EC 6.6.1.2). Catalysed by cobaltochelatase CobS: Plav_1713; cobaltochelatase CobT: Plav_1712.
  Cob(II)yrinate a,c diamide => Adenosyl cobyrinate a,c diamide. 2 ATP + 2 Cob(II)yrinate a,c diamide + [Reduced NADPH---hemoprotein reductase] <=> 2 Triphosphate + 2 Adenosyl cobyrinate a,c diamide + [Oxidized NADPH---hemoprotein reductase] (R12184, EC 2.5.1.17). Catalysed by cob(I)alamin adenosyltransferase: Plav_1609.
  Dimethylbenzimidazole => N1-(5-Phospho-alpha-D-ribosyl)-5,6-dimethylbenzimidazole. Nicotinate D-ribonucleotide + Dimethylbenzimidazole <=> Nicotinate + N1-(5-Phospho-alpha-D-ribosyl)-5,6-dimethylbenzimidazole + H+ (R04148, EC 2.4.2.21). Catalysed by nicotinate-nucleotide--dimethylbenzimidazole phosphoribosyltransferase: Plav_1058.
  N1-(5-Phospho-alpha-D-ribosyl)-5,6-dimethylbenzimidazole => alpha-Ribazole. N1-(5-Phospho-alpha-D-ribosyl)-5,6-dimethylbenzimidazole + H2O <=> alpha-Ribazole + Orthophosphate (R04594, EC 3.1.3.73). Catalysed by alpha-ribazole phosphatase: Plav_2487.
  Coproporphyrin III => Fe-coproporphyrin III. Fe-coproporphyrin III + 2 H+ <=> Coproporphyrin III + Fe2+ (R11329, EC 4.99.1.9). Catalysed by protoporphyrin/coproporphyrin ferrochelatase: Plav_1258.
  Glycine => 5-Aminolevulinate. Succinyl-CoA + Glycine <=> 5-Aminolevulinate + CoA + CO2 (R00830, EC 2.3.1.37). Catalysed by 5-aminolevulinate synthase: Plav_2905.
  Cob(I)yrinate a,c diamide => Adenosyl cobyrinate a,c diamide. Cob(I)yrinate a,c diamide + ATP <=> Adenosyl cobyrinate a,c diamide + Triphosphate (R05220, EC 2.5.1.17). Catalysed by cob(I)alamin adenosyltransferase: Plav_1609.
  Uroporphyrinogen I => Coproporphyrinogen I. Uroporphyrinogen I <=> Coproporphyrinogen I + 4 CO2 (R04972, EC 4.1.1.37). Catalysed by uroporphyrinogen decarboxylase: Plav_1257.
  Fe2+ => Fe3+. Oxygen + 4 Fe2+ + 4 H+ <=> 4 Fe3+ + 2 H2O (R00078, EC 1.16.3.1). Catalysed by bacterioferritin: Plav_2763.
  Heme => Heme O. Heme + H2O + trans,trans-Farnesyl diphosphate <=> Heme O + Diphosphate (R07411, EC 2.5.1.141). Catalysed by heme o synthase: Plav_0671.
  Heme O => Heme A. Heme O + H2O + 2 Acceptor <=> Heme A + 2 Reduced acceptor (R07412, EC 1.17.99.9). Catalysed by heme a synthase: Plav_2927.
  Heme => Biliverdin-IX-delta + Fe2+. Heme + 3 Reduced acceptor + 3 Oxygen <=> Biliverdin-IX-delta + CO + Fe2+ + 3 Acceptor + 3 H2O (R11816, EC 1.14.99.58). Catalysed by heme oxygenase (biliverdin-IX-beta and delta-forming): Plav_3592.
  Heme => Biliverdin-IX-beta + Fe2+. Heme + 3 Reduced acceptor + 3 Oxygen <=> Biliverdin-IX-beta + CO + Fe2+ + 3 Acceptor + 3 H2O (R11817, EC 1.14.99.58). Catalysed by heme oxygenase (biliverdin-IX-beta and delta-forming): Plav_3592.
  Cob(I)alamin => Cobamide coenzyme. ATP + Cob(I)alamin <=> Triphosphate + Cobamide coenzyme (R01492, EC 2.5.1.17). Catalysed by cob(I)alamin adenosyltransferase: Plav_1609.
  Cobinamide => Adenosyl cobinamide. ATP + Cobinamide <=> Triphosphate + Adenosyl cobinamide (R07268, EC 2.5.1.17). Catalysed by cob(I)alamin adenosyltransferase: Plav_1609.

Name of this pathway: Porphyrin metabolism - Parvibaculum lavamentivorans
KEGG pathway pla00860
Class: Metabolism > Metabolism of cofactors and vitamins
